Organism: Actinidia chinensis
Source: MapMan bin assignment (PLAZA 5.0)

RNA-directed (RdDM) pathway (57):
Actinidia00570, Actinidia00658, Actinidia04422, Actinidia05486, Actinidia06011, Actinidia06147, Actinidia07031, Actinidia07738, Actinidia08045, Actinidia08888, Actinidia09005, Actinidia10381, Actinidia11379, Actinidia11756, Actinidia11771, Actinidia14385, Actinidia14684, Actinidia16900, Actinidia18543, Actinidia19334, Actinidia19634, Actinidia19945, Actinidia20843, Actinidia21707, Actinidia22377,
Actinidia23186, Actinidia23595, Actinidia24017, Actinidia25552, Actinidia26079, Actinidia26089, Actinidia28032, Actinidia29622, Actinidia29727, Actinidia30285, Actinidia30615, Actinidia31014, Actinidia31842, Actinidia32414, Actinidia32698, Actinidia33054, Actinidia33083, Actinidia33903, Actinidia34223, Actinidia34410, Actinidia35148, Actinidia35150, Actinidia35234, Actinidia35365, Actinidia35755,
Actinidia35762, Actinidia35819, Actinidia36097, Actinidia37852, Actinidia38204, Actinidia39137, Actinidia40129

RNA-independent (20):
Actinidia01273, Actinidia06857, Actinidia06873, Actinidia10757, Actinidia10784, Actinidia14655, Actinidia14759, Actinidia15723, Actinidia15808, Actinidia16271, Actinidia18298, Actinidia19178, Actinidia19530, Actinidia22116, Actinidia26441, Actinidia30588, Actinidia34607, Actinidia35238, Actinidia35972, Actinidia38596

ROS1-mediated demethylation (16):
Actinidia03335, Actinidia06708, Actinidia07064, Actinidia12564, Actinidia18574, Actinidia19803, Actinidia24972, Actinidia25739, Actinidia28919, Actinidia31036, Actinidia31292, Actinidia31603, Actinidia33950, Actinidia34586, Actinidia35218, Actinidia37238

Cytosine reader activities (14):
Actinidia00721, Actinidia01750, Actinidia02483, Actinidia07264, Actinidia08799, Actinidia14060, Actinidia15772, Actinidia15988, Actinidia21973, Actinidia26385, Actinidia31883, Actinidia38521, Actinidia38736, Actinidia40484

MapMan bin: Chromatin organisation > DNA methylation
Identifier: 12.5
Parent bin: Chromatin organisation
Child terms with annotated genes: Chromatin organisation > DNA methylation > RNA-directed DNA methylation (RdDM) pathway (57); Chromatin organisation > DNA methylation > RNA-independent DNA methylation (20); Chromatin organisation > DNA methylation > ROS1-mediated DNA demethylation (16); Chromatin organisation > DNA methylation > cytosine methylation reader activities (14)
